Benzoate degradation in Actinotignum timonense
Subsystem of 1870995.7 (emmamglass/ProbioticsAndWomensHealth), a genome-scale metabolic model of Actinotignum timonense. It holds 4 reactions and 6 genes.
The model file names no subsystems; reactions are grouped by the subsystem or pathway that their identifiers have in BiGG, VMH, KEGG or MetaCyc, so a group may be only a fragment of its pathway.
The model names genes by KEGG entries, such as asg:FB03_02880. These are probably homologs, not this organism's own genes.

1. rxn03864, EC 1.1.1.-
   2-Hydroxycyclohexane-1-carboxyl-CoA + NAD => 2-Oxocyclohexane-1-carbonyl-CoA + NADH + H+  (cytosol)
   Genes: asg:FB03_02880

2. 4-Carboxymuconolactone carboxy-lyase, EC 4.1.1.44
   4-Carboxymuconolactone + H+ => CO2 + 3-oxoadipate-enol-lactone  (cytosol)
   Genes: sast:CD934_03575 or asg:FB03_07415 or salf:SMD44_06950

3. 4-Carboxymethylbut-3-en-4-olide enol-lactonohydrolase, EC 3.1.1.24
   3-oxoadipate-enol-lactone + H2O <=> 3-Oxoadipate + H+  (cytosol)
   Genes: sast:CD934_03575 or salf:SMD44_06950

4. 2-Hydroxy-4-oxobutane-1,2,4-tricarboxylate 2,3-hydro-lyase, EC 4.2.1.83
   4-Carboxy-4-hydroxy-2-oxoadipate <=> 4-Oxalomesaconate + H2O  (cytosol)
   Genes: ror:RORB6_19045 or pse:NH8B_3548

Genes: asg:FB03_02880, sast:CD934_03575, salf:SMD44_06950, asg:FB03_07415, ror:RORB6_19045, pse:NH8B_3548